Organism: Candidate division SR1 bacterium Aalborg AAW-1, genome GCA_001007975.1 (Other_Bacteria); 4 of 11 orthologous groups of one pathway present.

- Udk, Uridine kinase (COG0572; EC 2.7.1.48): XF24_00661 (AKH32987.1, 357 aa)
- NrdB, Ribonucleotide reductase beta subunit (COG0208; EC 1.17.4.1): XF24_00530 (AKH32859.1, 321 aa)
- NrdA, Ribonucleotide reductase alpha subunit (COG0209; EC 1.17.4.1): XF24_00531 (AKH32860.1, 552 aa)
- URH1, Pyrimidine-specific ribonucleoside hydrolase (COG1957; EC 3.2.2.8): XF24_00955 (AKH33278.1, 330 aa)
Not found in this genome: Cdd (COG0295), SsnA (COG0402), Upp (COG0035), PyrR (COG2065), DeoA (COG0213), Tdk (COG1435), Udp (COG2820)

Pathway or system: Pyrimidine salvage.
